A KEGG organism pathway
Organism: Pasteurella canis (Prokaryotes > Bacteria > other Gammaproteobacteria > Pasteurella)
The steps and any description are KEGG's general ones. This genome's genes are matched to them by orthology.

Reaction sequence 1 (genes listed for only part of it):
1. D-Glucose 1-phosphate => UDP-glucose. UTP + D-Glucose 1-phosphate <=> Diphosphate + UDP-glucose (R00289, EC 2.7.7.9). Catalysed by UTP--glucose-1-phosphate uridylyltransferase: galU (K7G93_001877).
2. UDP-glucose => Amylose. Reaction R00292. No gene is listed for this step.
3. From the substrate of step 1: D-Glucose 1-phosphate => ADP-glucose. ATP + D-Glucose 1-phosphate <=> Diphosphate + ADP-glucose (R00948, EC 2.7.7.27). Catalysed by glucose-1-phosphate adenylyltransferase: glgC (K7G93_000623).
4. ADP-glucose => Amylose. ADP-glucose + Amylose <=> ADP + Amylose (R02421, EC 2.4.1.21). Catalysed by starch synthase: glgA (K7G93_000624).
5. Amylose <=> Starch (R02110, EC 2.4.1.18). Catalysed by 1,4-alpha-glucan branching enzyme: glgB (K7G93_000621).

Further reactions:
Starch => D-Glucose 1-phosphate. Starch + Orthophosphate <=> Amylose + D-Glucose 1-phosphate (R02111, EC 2.4.1.1). Catalysed by glycogen phosphorylase: glgP (K7G93_000625); 4-alpha-glucanotransferase: malQ (K7G93_000620); glycogen debranching enzyme: glgX (K7G93_000622).
D-Glucose 6-phosphate <=> D-Fructose 6-phosphate (R00771, EC 5.3.1.9). Catalysed by glucose-6-phosphate isomerase: pgi (K7G93_000422).
alpha,alpha-Trehalose => alpha,alpha'-Trehalose 6-phosphate. alpha,alpha-Trehalose + Protein N(pi)-phospho-L-histidine <=> alpha,alpha'-Trehalose 6-phosphate + Protein histidine (R02780, EC 2.7.1.201). Catalysed by sugar PTS system EIIA component: crr (K7G93_000349).
Maltose => Maltose 6'-phosphate. Protein N(pi)-phospho-L-histidine + Maltose <=> Protein histidine + Maltose 6'-phosphate (R04111, EC 2.7.1.208). Catalysed by sugar PTS system EIIA component: crr.
Maltose => D-Glucose + Amylose. Amylose + n D-Glucose <=> n Maltose (R05196, EC 2.4.1.25). Catalysed by 4-alpha-glucanotransferase: malQ.
Sucrose => D-Glucose + D-Fructose. Sucrose + H2O <=> D-Fructose + D-Glucose (R00801, EC 3.2.1.26). Catalysed by beta-fructofuranosidase: K7G93_001444.
D-Fructose => D-Fructose 6-phosphate. ATP + D-Fructose <=> ADP + D-Fructose 6-phosphate (R00760, EC 2.7.1.4). Catalysed by fructokinase: K7G93_001443, mak (K7G93_001557).
Sucrose => Sucrose 6-phosphate. Sucrose + Protein N(pi)-phospho-L-histidine <=> Sucrose 6-phosphate + Protein histidine (R00811, EC 2.7.1.211). Catalysed by sucrose PTS system EIIBCA or EIIBC component: K7G93_001446.
Sucrose 6-phosphate => D-Fructose + D-Glucose 6-phosphate. Sucrose 6-phosphate + H2O <=> D-Fructose + D-Glucose 6-phosphate (R03921, EC 3.2.1.26). Catalysed by beta-fructofuranosidase: K7G93_001444.

The pathway described above: Starch and sucrose metabolism - Pasteurella canis
KEGG pathway pcai00500
Class: Metabolism > Carbohydrate metabolism

Modules complete in this genome:
Glycogen biosynthesis, glucose-1P => glycogen/starch (M00854)
